Pathway: Fructose and mannose metabolism - Haloarcula salina MBLA0135
KEGG pathway hsaa00051
Organism: Haloarcula salina MBLA0135
Projected from a reference pathway through KEGG orthologs, so not all of it need apply to this organism.
Only part of this genome's gene assignments is listed here.
Class: Metabolism > Carbohydrate metabolism

Reactions
  D-Glyceraldehyde 3-phosphate <=> Glycerone phosphate (R01015, EC 5.3.1.1). Catalysed by triosephosphate isomerase (TIM): tpiA (ACOZ4I_06435).
  D-Sorbitol <=> D-Fructose. D-Sorbitol + NAD+ <=> D-Fructose + NADH + H+ (R00875, EC 1.1.1.14). Catalysed by L-iditol 2-dehydrogenase: rhcE (ACOZ4I_07040).
